MapMan bin: Cell division > cell cycle organisation > metaphase to anaphase transition > Anaphase-Promoting Complex/Cyclosome (APC/C)-dependent ubiquitination > APC/C E3 ubiquitin protein ligase complex > arc lamp subcomplex > component APC3
Species: Cucumis sativus
Database: MapMan bin assignment (MapMan store resource 536)
Identifier: 13.2.4.1.1.2.1
Parent bin: Cell division > cell cycle organisation > metaphase to anaphase transition > Anaphase-Promoting Complex/Cyclosome (APC/C)-dependent ubiquitination > APC/C E3 ubiquitin protein ligase complex > arc lamp subcomplex

Genes assigned to this bin (1):
- csav3_1g045710
